Organism: Caballeronia humi. Proteins placed by automatic annotation (unreviewed entries).

Sub-pathway: 2-hydroxy-3-oxobutyl phosphate from D-ribulose 5-phosphate
Step 1 of 1: 3,4-dihydroxy-2-butanone-4-phosphate synthase (EC 4.1.99.12). Genes: ribB (AWB65_00016, A0A158ERP4), ribB (AWB65_04315, A0A158I7M3)
  D-ribulose 5-phosphate = (2S)-2-hydroxy-3-oxobutyl phosphate + formate + H(+) [RHEA:18457]

Sub-pathway: 5-amino-6-(D-ribitylamino)uracil from GTP
Step 1 of 4: GTP cyclohydrolase II (EC 3.5.4.25). Genes: ribA (AWB65_01381, A0A158FXU4)
  GTP + 4 H2O = 2,5-diamino-6-hydroxy-4-(5-phosphoribosylamino)-pyrimidine + formate + 2 phosphate + 3 H(+) [RHEA:23704]
Step 2 of 4: diaminohydroxyphosphoribosylaminopyrimidine deaminase (EC 3.5.4.26); 5-amino-6-(5-phosphoribosylamino)uracil reductase (EC 1.1.1.193). Genes: AWB65_00012 (A0A158ENZ8)
  2,5-diamino-6-hydroxy-4-(5-phosphoribosylamino)-pyrimidine + H2O + H(+) = 5-amino-6-(5-phospho-D-ribosylamino)uracil + NH4(+) [RHEA:21868]
  5-amino-6-(5-phospho-D-ribitylamino)uracil + NADP(+) = 5-amino-6-(5-phospho-D-ribosylamino)uracil + NADPH + H(+) [RHEA:17845]

Sub-pathway: riboflavin from 2-hydroxy-3-oxobutyl phosphate and 5-amino-6-(D-ribitylamino)uracil
Step 1 of 2: 6,7-dimethyl-8-ribityllumazine synthase (EC 2.5.1.78). Genes: ribH (AWB65_00017, A0A158EP45)
  (2S)-2-hydroxy-3-oxobutyl phosphate + 5-amino-6-(D-ribitylamino)uracil = 6,7-dimethyl-8-(1-D-ribityl)lumazine + phosphate + 2 H2O + H(+) [RHEA:26152]

Pathway: riboflavin biosynthesis (cofactor biosynthesis) in Caballeronia humi.
